Subunit: SNX18
Organism: Homo sapiens

Predicted complexes listed under this subunit:
ASIP, ZNF784, SNX18 [hu.MAP3]